Organism: Permianibacter aggregans. Proteins placed by automatic annotation (unreviewed entries).

Member: glycerol-3-phosphate dehydrogenase [NAD(P)(+)] (EC 1.1.1.94); glycerol-3-phosphate dehydrogenase (NAD(+)) (EC 1.1.1.8). Genes: gpsA (EV696_10529, A0A4R6UUJ6)
  sn-glycerol 3-phosphate + NAD(+) = dihydroxyacetone phosphate + NADH + H(+) [RHEA:11092]
  sn-glycerol 3-phosphate + NADP(+) = dihydroxyacetone phosphate + NADPH + H(+) [RHEA:11096]

Pathway: glycerophospholipid metabolism (membrane lipid metabolism) in Permianibacter aggregans.
